UMP biosynthesis via salvage pathway in Powellomyces hirtus

Class: Pyrimidine metabolism. Proteins placed by automatic annotation (unreviewed entries).

Sub-pathway: UMP from uridine
Step 1 of 1: uridine/cytidine kinase (EC 2.7.1.48). Genes: PhCBS80983_g01295 (A0A507EBS0)
  uridine + ATP = UMP + ADP + H(+) [RHEA:16825]
  cytidine + ATP = CMP + ADP + H(+) [RHEA:24674]

Not placed at a step:
Other members. Genes: PhCBS80983_g04237 (A0A507DYF9)
